One subsystem of EMBL GEMs Mycobacterium insubricum DSM 45130, a genome-scale metabolic model of Mycobacterium insubricum DSM 45130: 22 reactions.
The model file names no subsystems; reactions are grouped by the subsystem or pathway that their identifiers have in BiGG, VMH, KEGG or MetaCyc, so a group may be only a fragment of its pathway.

1. Alpha-ketoglutarate transport via diffusion (extracellular to periplasm)
   2-Oxoglutarate [extracellular space] <-> 2-Oxoglutarate [periplasm]

2. Calcium (Ca+2) transport via diffusion (extracellular to periplasm), EC 3.6.3.8
   Calcium [extracellular space] <-> Calcium [periplasm]

3. Cadmium (Cd+2) transport via diffusion (extracellular to periplasm)
   Cadmium [extracellular space] <-> Cadmium [periplasm]

4. Citrate transport via diffusion (extracellular to periplasm)
   Citrate [extracellular space] <-> Citrate [periplasm]

5. Copper (Cu+2) transport via diffusion (extracellular to periplasm)
   Cu2+ [extracellular space] <-> Cu2+ [periplasm]

6. Decanoate transport via diffusion (extracellular to periplasm)
   Decanoate (n-C10:0) [extracellular space] <-> Decanoate (n-C10:0) [periplasm]

7. D-fructose transport via diffusion (extracellular to periplasm)
   D-Fructose [extracellular space] <-> D-Fructose [periplasm]

8. D-gluconate transport via diffusion (extracellular to periplasm)
   D-Gluconate [extracellular space] <-> D-Gluconate [periplasm]

9. Glucose transport via diffusion (extracellular to periplasm)
   D-Glucose [extracellular space] <-> D-Glucose [periplasm]

10. D-glucuronat transport via diffusion (extracellular to periplasm)
   D-Glucuronate [extracellular space] <-> D-Glucuronate [periplasm]

11. Glycerol transport via diffusion (extracellular to periplasm)
   Glycerol [extracellular space] <-> Glycerol [periplasm]

12. H2O transport via diffusion (extracellular to periplasm)
   H2O [extracellular space] <-> H2O [periplasm]
   Genes: none (spontaneous)

13. Citrate transport via diffusion extracellular to periplasm
   Isocitrate [extracellular space] <-> Isocitrate [periplasm]

14. Magnesium (Mg+2) transport via diffusion (extracellular to periplasm)
   Magnesium [extracellular space] <-> Magnesium [periplasm]

15. Nitrious oxide transport via diffusion (extracellular to periplasm)
   Nitrous oxide [extracellular space] <-> Nitrous oxide [periplasm]

16. Ammonia transport via diffusion (extracellular to periplasm)
   Ammonium [extracellular space] <-> Ammonium [periplasm]
   Genes: none (spontaneous)

17. Nickel transport via diffusion (extracellular to periplasm)
   Nickel [extracellular space] <-> Nickel [periplasm]

18. Nitric oxide transport via diffusion (extracellular to periplasm)
   Nitric oxide [extracellular space] <-> Nitric oxide [periplasm]

19. Octanoate transport via diffusion (extracellular to periplasm)
   Octanoate (n-C8:0) [extracellular space] <-> Octanoate (n-C8:0) [periplasm]

20. Putrescine transport via diffusion (extracellular to periplasm)
   Putrescine [extracellular space] <-> Putrescine [periplasm]

21. Shikimate transport via diffusion (extracellular to periplasm)
   Shikimate [extracellular space] <-> Shikimate [periplasm]

22. Zinc (Zn+2) transport via diffusion (extracellular to periplasm)
   Zinc [extracellular space] <-> Zinc [periplasm]

Subsystem: Transport, Outer Membrane Porin